AGORA2 Actinomyces gerencseriae DSM 6844, a genome-scale metabolic model of Actinomyces gerencseriae DSM 6844: subsystems with one or two reactions

1. 3-Hydroxypropionyl-CoA hydro-lyase
   3-hydroxypropanoyl-CoA(4-) ⇌ H2O + acryloyl-CoA(4-)  (cytosol)
   Genes: G448_RS17025
Subsystem: Carbon fixation pathways in prokaryotes

1. acetolactate decarboxylase, EC 4.1.1.5
   (S)-2-Acetolactate + H+ → (R)-Acetoin + CO2  (cytosol)
   Genes: G448_RS0111880
Subsystem: Butanoate metabolism

1. Acetyl Coenzyme A Acp Transacylase, EC 2.3.1.38
   acyl carrier protein + Acetyl-CoA ⇌ Acetyl-ACP + CoA  (cytosol)
   Genes: (G448_RS17060 or G448_RS0108425 or G448_RS0107580 or G448_RS0108415) and unknown gene
2. Malonyl Coenzyme A-Acp Transacylase, EC 2.3.1.85
   acyl carrier protein + Malonyl-CoA ⇌ CoA + Malonyl-[acyl-carrier protein]  (cytosol)
   Genes: G448_RS17055 or G448_RS0108360
Subsystem: Fatty acid oxidation

1. Alanyl Aminopeptidase (Cys-Gly), EC 3.4.11.1, 3.4.11.2, 3.4.11.23, 3.4.13.-, 3.4.13.18
   L-cysteinylglycine + H2O → L-cysteine + Glycine  (cytosol)
   Genes: (G448_RS0105775 or G448_RS0102325) or G448_RS0105690 or G448_RS0100395
2. Gamma-glutamyltransferase, EC 2.3.2.2
   L-cysteinylglycine + L-glutamate → Reduced glutathione + H2O  (cytosol)
Subsystem: Glutathione metabolism

1. Aspartate 1-Decarboxylase, EC 4.1.1.11, 4.1.1.15
   L-aspartate + H+ → beta-alanine + CO2  (cytosol)
   Genes: G448_RS0107255
Subsystem: Beta-alanine metabolism

1. biotin-carboxyl-carrier-protein:carbon-dioxide ligase (ADP-forming)
   Holocarboxylase (biotin covalent bound to Lys residue of apoC) + ATP + Bicarbonate → ADP + Carboxybiotin-carboxyl-carrier protein + H+ + phosphate  (cytosol)
   Genes: unknown gene and G448_RS0104235 and unknown gene and G448_RS0104235
Subsystem: Biotin metabolism

1. 4-carboxymuconolactone decarboxylase, EC 4.1.1.44
   2-Carboxy-2,5-dihydro-5-oxofuran-2-acetate + H+ → 5-Oxo-4,5-dihydrofuran-2-acetate + CO2  (cytosol)
   Genes: G448_RS0113300 or G448_RS0101835
Subsystem: Benzoate degradation

1. Glucose-1-Phosphate Thymidylyltransferase, EC 2.7.7.24
   dTTP + D-Glucose 1-phosphate + H+ → dTDP-glucose(2-) + Diphosphate  (cytosol)
   Genes: G448_RS0110525
2. DTDPglucose 4, 6-Dehydratase, EC 4.2.1.46
   dTDP-glucose(2-) → dTDP-4-dehydro-6-deoxy-alpha-D-glucose(2-) + H2O  (cytosol)
   Genes: G448_RS0110580
Subsystem: Nucleotide sugar metabolism

1. Glucosyltransferase IV, reversible, EC 2.4.1.-
   phosphate + Sucrose ⇌ D-Fructose + D-Glucose 1-phosphate  (cytosol)
   Genes: G448_RS0111975
2. dTDP-4-dehydrorhamnose reductase, reversible, EC 1.1.1.133
   dTDP-4-dehydro-6-deoxy-L-mannose(2-) + H+ + NADPH ⇌ dTDP-L-rhamnose + NADP+  (cytosol)
   Genes: G448_RS0110550
Subsystem: Lipopolysaccharide biosynthesis

1. glutamyl-tRNA reductase, EC 1.2.1.70
   L-Glutamyl-tRNA(Glu) + H+ + NADPH → L-Glutamate 1-semialdehyde + NADP+ + tRNA (Glu)  (cytosol)
   Genes: G448_RS16870
2. Glutamyl-tRNA synthetase, EC 6.1.1.17
   ATP + L-glutamate + tRNA (Glu) → AMP + L-Glutamyl-tRNA(Glu) + Diphosphate  (cytosol)
   Genes: G448_RS0103415
Subsystem: tRNA Charging

1. GTP Cyclohydrolase I, EC 3.5.4.16
   GTP + H2O → 7,8-dihydroneopterin 3-triphosphate(4-) + Formate + H+  (cytosol)
   Genes: G448_RS0107370
Subsystem: Tetrahydrobiopterin metabolism

1. Carboxylic Acid Dissociation, EC 4.2.1.1
   CO2 + H2O ⇌ H+ + Bicarbonate  (cytosol)
Subsystem: Miscellaneous

1. nitric oxide dioxygenase, EC 1.14.12.17
   NADH + 2 Nitric oxide + 2 O2 → H+ + NAD+ + 2 Nitrate  (cytosol)
   Genes: G448_RS0109390
2. nitric oxide dioxygenase, EC 1.14.12.17
   NADPH + 2 Nitric oxide + 2 O2 → H+ + NADP+ + 2 Nitrate  (cytosol)
   Genes: G448_RS0109390
Subsystem: Nitrogen metabolism

1. Inorganic Diphosphatase, EC 3.6.1.1
   H2O + Diphosphate → H+ + 2 phosphate  (cytosol)
   Genes: G448_RS0107410
Subsystem: Oxidative phosphorylation

1. Superoxide Dismutase, EC 1.15.1.1
   2 H+ + 2 superoxide → Hydrogen peroxide + O2  (cytosol)
   Genes: G448_RS0105200
2. hydrogen peroxide reductase (thioredoxin), EC 1.11.1.7
   Hydrogen peroxide + Reduced thioredoxin → 2 H2O + Oxidized thioredoxin  (cytosol)
   Genes: G448_RS0113510 or G448_RS0114285 or G448_RS0112265
Subsystem: ROS detoxification